Alanine, aspartate and glutamate metabolism in Candidatus Palibaumannia cicadellinicola
Subsystem of KBase model GCF_001269425.1, a genome-scale metabolic model of Candidatus Palibaumannia cicadellinicola. It holds 10 reactions and 3 genes.
The model file names no subsystems; reactions are grouped by the subsystem or pathway that their identifiers have in BiGG, VMH, KEGG or MetaCyc, so a group may be only a fragment of its pathway.

reaction | equation | compartment | EC | gene rule | PMID
rxn00262_c0: L-Aspartic acid:oxygen oxidoreductase (deaminating) | H2O + O2 + L-Aspartate → NH3 + H2O2 + Oxaloacetate | cytosol | 1.4.3.16, 1.4.3.2 | AB162_RS02680 | -
rxn00347_c0: L-Aspartate ammonia-lyase | L-Aspartate ⇌ NH3 + Fumarate | cytosol | 3.5.1.38, 4.3.1.1 | AB162_RS02605 | -
rxn00278_c0: L-Alanine:NAD+ oxidoreductase (deaminating) | NADH + NH3 + Pyruvate + H+ → H2O + NAD + L-Alanine | cytosol | 1.4.1.1 | - | -
rxn01434_c0: L-Citrulline:L-aspartate ligase (AMP-forming) | ATP + L-Aspartate + Citrulline → PPi + AMP + 2 H+ + L-Argininosuccinate | cytosol | 6.3.4.5 | - | -
rxn00802_c0: 2-(Nomega-L-arginino)succinate arginine-lyase (fumarate-forming) | L-Argininosuccinate → L-Arginine + Fumarate | cytosol | 4.3.2.1 | - | -
rxn00184_c0: L-Glutamate:NADP+ oxidoreductase (deaminating) | NADPH + NH3 + 2-Oxoglutarate + H+ → H2O + NADP + L-Glutamate | cytosol | 1.4.1.3, 1.4.1.4 | - | -
rxn00555_c0: L-glutamine:D-fructose-6-phosphate isomerase (deaminating) | L-Glutamine + D-fructose-6-phosphate ⇌ L-Glutamate + D-Glucosamine phosphate | cytosol | 2.6.1.16 | AB162_RS00560 | -
rxn00187_c0: L-Glutamate:ammonia ligase (ADP-forming) | ATP + NH3 + L-Glutamate → ADP + Phosphate + L-Glutamine + H+ | cytosol | 6.3.1.2 | - | -
rxn00503_c0: (S)-1-pyrroline-5-carboxylate:NAD+ oxidoreductase | NADH + L-Glutamate + H+ → 2 H2O + NAD + 1-Pyrroline-5-carboxylate | cytosol | 1.5.1.12 | - | -
rxn00340_c0: L-Aspartate:ammonia ligase (AMP-forming) | ATP + NH3 + L-Aspartate → PPi + AMP + 2 H+ + L-Asparagine | cytosol | 6.3.1.1, 6.3.5.4 | - | -

Genes: AB162_RS02680, AB162_RS00560, AB162_RS02605